Clusters of the STRING functional association network
Organism: Carnobacterium divergens

Mostly uncharacterized, incl. Sigma factor activity, and Putative mucin or carbohydrate-binding module: SBO16247.1, SBO16248.1, SBO16249.1, SBO16250.1, SBO16251.1, SBO16252.1, SBO16253.1, SBO16502.1, SBO16504.1, SBO16505.1, SBO16665.1, SBO16851.1, SBO16852.1, SBO16853.1, SBO16854.1, SBO16855.1, SBO16856.1, SBO16954.1, SBO16967.1, SBO16968.1, SBO16969.1, SBO16970.1, SBO16971.1, SBO16972.1, SBO17256.1, CDIV41_270272, SBO17260.1, CDIV41_30012, SBO17427.1, SBO17428.1, SBO17429.1, SBO17430.1, SBO17431.1, SBO17432.1, SBO17433.1, SBO17434.1, SBO17435.1, SBO17436.1, SBO17437.1, SBO17438.1, CDIV41_320451, SBO17889.1, xpf, SBO17969.1, SBO17970.1, yeaB, SBO18183.1, SBO18184.1, SBO18185.1, SBO18186.1, SBO18188.1, SBO18189.1
Mostly uncharacterized, incl. Sigma factor activity, and Putative mucin or carbohydrate-binding module: SBO16247.1, SBO16248.1, SBO16249.1, SBO16250.1, SBO16251.1, SBO16252.1, SBO16253.1, SBO16502.1, SBO16504.1, SBO16505.1, SBO16665.1, SBO16954.1, SBO16967.1, SBO16968.1, SBO16969.1, SBO16970.1, SBO16971.1, SBO16972.1, SBO17256.1, CDIV41_270272, SBO17260.1, CDIV41_30012, SBO17427.1, SBO17428.1, SBO17429.1, SBO17430.1, SBO17431.1, SBO17432.1, SBO17433.1, SBO17434.1, SBO17435.1, SBO17436.1, SBO17437.1, SBO17438.1, CDIV41_320451, SBO17889.1, xpf, SBO17969.1, SBO17970.1, yeaB, SBO18183.1, SBO18184.1, SBO18185.1, SBO18186.1, SBO18188.1, SBO18189.1
Mostly uncharacterized, incl. Sigma factor activity, and Putative mucin or carbohydrate-binding module: SBO16247.1, SBO16248.1, SBO16249.1, SBO16250.1, SBO16251.1, SBO16252.1, SBO16253.1, SBO16502.1, SBO16504.1, SBO16505.1, SBO16665.1, SBO16954.1, SBO16967.1, SBO16968.1, SBO16969.1, SBO16970.1, SBO16971.1, SBO16972.1, SBO17256.1, CDIV41_270272, SBO17260.1, CDIV41_320451, SBO17889.1, xpf, SBO17969.1, SBO17970.1, yeaB, SBO18183.1, SBO18184.1, SBO18185.1, SBO18186.1, SBO18188.1, SBO18189.1
Mostly uncharacterized, incl. Sigma factor activity, and Putative mucin or carbohydrate-binding module: SBO16247.1, SBO16248.1, SBO16249.1, SBO16250.1, SBO16251.1, SBO16252.1, SBO16253.1, SBO16502.1, SBO16504.1, SBO16505.1, SBO16665.1, SBO16954.1, SBO17256.1, CDIV41_270272, SBO17260.1, CDIV41_320451, SBO17889.1, xpf, SBO17969.1, SBO17970.1, yeaB, SBO18183.1, SBO18184.1, SBO18185.1, SBO18186.1, SBO18188.1, SBO18189.1
Mostly uncharacterized, incl. Sigma factor activity, and Domain of unknown function (DUF5011): SBO16502.1, SBO16504.1, SBO16505.1, SBO16665.1, SBO16954.1, SBO17256.1, CDIV41_270272, SBO17260.1, SBO17969.1, SBO17970.1, yeaB, SBO18183.1, SBO18184.1, SBO18185.1, SBO18186.1, SBO18188.1, SBO18189.1
Mixed, incl. Sigma factor activity, and Domain of unknown function (DUF5011): SBO16502.1, SBO16504.1, SBO16505.1, SBO16665.1, SBO16954.1, SBO17256.1, CDIV41_270272, SBO17260.1, SBO17969.1, SBO17970.1, yeaB
Mixed, incl. Sigma factor activity, and Putative mucin or carbohydrate-binding module: SBO16665.1, SBO16954.1, SBO17256.1, SBO17969.1, SBO17970.1, yeaB
Mixed, incl. Domain of unknown function (DUF5067), and DNA strand exchange activity: SBO18183.1, SBO18184.1, SBO18185.1, SBO18186.1, SBO18188.1, SBO18189.1
Mixed, incl. Putative mucin or carbohydrate-binding module, and Aminopeptidase activity: SBO16249.1, SBO16250.1, SBO16251.1, SBO16252.1, SBO16253.1
Mixed, incl. YopX protein: SBO16968.1, SBO16969.1, SBO16970.1, SBO16971.1, SBO16972.1
Mostly uncharacterized, incl. DNA integration, and Extracellular region: CDIV41_30012, SBO17427.1, SBO17428.1, SBO17429.1, SBO17430.1, SBO17431.1, SBO17432.1, SBO17433.1, SBO17434.1, SBO17435.1, SBO17436.1, SBO17437.1, SBO17438.1
Uncharacterized: SBO17429.1, SBO17430.1, SBO17431.1, SBO17432.1, SBO17434.1, SBO17435.1
Topoisomerase, and Regulation of DNA replication: dnaA, yaaA, recF, gyrB, gyrA
Uncharacterized: SBO16851.1, SBO16852.1, SBO16853.1, SBO16854.1, SBO16855.1, SBO16856.1
Base excision repair: tadA, ung, exoA, nth, nfo
Mixed, incl. DNA catabolic process, and Arginine binding: recN, ahrC, yqxC, ispA, xseB, xseA
Mixed, incl. ParB/Sulfiredoxin, and tRNA processing: SBO16040.1, engD, yyzM, parB, parA, noc, rsmG, trmF, mnmE, SBO16053.1, SBO16054.1, jag, rnpA, SBO16072.1, ytjA, mnmA, ylqC
Mixed, incl. ParB/Sulfiredoxin, and tRNA processing: SBO16040.1, engD, yyzM, parB, parA, noc, rsmG, trmF, mnmE, rnpA, ytjA, mnmA
tRNA processing, and Methyltransferase domain: rsmG, trmF, mnmE, rnpA, ytjA, mnmA
Mixed, incl. ParB/Sulfiredoxin, and OBG-type guanine nucleotide-binding (G) domain: SBO16040.1, engD, yyzM, parB, parA, noc
Mixed, incl. Isoprenoid metabolic process, and PDZ domain 6: uppP, SBO17896.1, ydiF-3, hemN, ribC, truB, SBO17901.1, rseP, dxr, cdsA, uppS
Mixed, incl. Radical SAM, alpha/beta horseshoe, and tRNA pseudouridine synthesis: SBO17896.1, ydiF-3, hemN, ribC, truB, SBO17901.1
Mixed, incl. PDZ domain 6, and NADPH binding: uppP, rseP, dxr, cdsA, uppS
Nucleoside monophosphate metabolic process, and Pyrimidine metabolism: guaB, SBO16047.1, purA, pdp, tmk, udp, guaA, pdp-2, pupG, tdk, glyA, upp, xpt, pbuX, yebE, purE, purK, purB, purC, purS, purQ, purL, purF, purM, purN, purH, purD, dut, pyrG, udk, SBO17534.1, gmk, fhs, thyB, dfrA, deoD, SBO17788.1, pyrE, pyrF, pyrD, pyrK, pyrAB, pyrAA, pyrC, pyrB, pyrP, pyrR, rluD, lspA, cdd, apt, pbuO-2, folC, folD, hprT, tilS, hprT-2, add
Ribonucleoside monophosphate metabolic process, and Pteridine-containing compound metabolic process: guaB, purA, guaA, glyA, xpt, pbuX, yebE, purE, purK, purB, purC, purS, purQ, purL, purF, purM, purN, purH, purD, pyrG, gmk, fhs, thyB, dfrA, SBO17788.1, pyrE, pyrF, pyrD, pyrK, pyrAB, pyrAA, pyrC, pyrB, pyrP, pyrR, rluD, lspA, apt, pbuO-2, folC, folD, hprT, tilS, hprT-2
Purine biosynthesis, and Pteridine-containing compound metabolic process: guaB, purA, guaA, glyA, purE, purK, purB, purC, purS, purQ, purL, purF, purM, purN, purH, purD, pyrG, gmk, fhs, thyB, dfrA, apt, folC, folD, hprT, tilS, hprT-2
Purine biosynthesis, and Purine salvage: guaB, purA, guaA, purE, purK, purB, purC, purS, purQ, purL, purF, purM, purN, purH, purD, pyrG, gmk, apt, hprT, tilS, hprT-2
IMP metabolic process: purE, purK, purB, purC, purS, purQ, purL, purF, purM, purN, purH, purD
IMP metabolic process: purF, purM, purN, purH, purD
GMP biosynthesis, and Hypoxanthine phosphoribosyl transferase: guaB, guaA, hprT, tilS, hprT-2
Pteridine-containing compound metabolic process: glyA, fhs, thyB, dfrA, folC, folD
De novo UMP biosynthetic process: pyrE, pyrF, pyrD, pyrK, pyrAB, pyrAA, pyrC, pyrB, pyrP, pyrR
De novo UMP biosynthetic process: pyrD, pyrAB, pyrAA, pyrC, pyrB
Pyrimidine metabolism: SBO16047.1, pdp, tmk, pdp-2, pupG, tdk, upp, dut, udk, SBO17534.1, deoD, cdd, add
Pyrimidine nucleoside metabolic process, and Purine-nucleoside phosphorylase activity: pdp, pdp-2, pupG, deoD, cdd
Mixed, incl. Coenzyme A biosynthetic process, and Thiamine metabolism: coaA, rlmN, SBO17578.1, SBO17579.1, SBO17581.1, SBO17582.1, SBO17583.1, coaBC, priA, defA, fmt, rsmB, prpC, prkC, cpgA, rpe, thiN
Mixed, incl. Coenzyme A biosynthetic process, and Thiamine metabolism: coaA, rlmN, coaBC, priA, defA, fmt, rsmB, prpC, prkC, cpgA, rpe, thiN
Mixed, incl. NusB family, and PASTA domain: priA, defA, fmt, rsmB, prpC, prkC
Mixed, incl. Acyl transferase/acyl hydrolase/lysophospholipase, and Exoribonuclease activity: SBO17578.1, SBO17579.1, SBO17581.1, SBO17582.1, SBO17583.1
Mixed, incl. Response to heat, and dUTP metabolic process: hslR, SBO18466.1, ltrB, mfd, pth
